mTOR signaling pathway - Vespa crabro (European hornet)
KEGG pathway vcrb04150
Organism: Vespa crabro (European hornet) (Eukaryotes > Animals > Insects > Hymenoptera)
The steps and any description are KEGG's general ones. This genome's genes are matched to them by orthology.
Class: Environmental Information Processing > Signal transduction

[Interactions and regulation (reference wiring, genes placed by orthology)]
* mnd/gb binds CD98hc.

[Genes]
* mnd (124428672): Y+L amino acid transporter 2 isoform X1 [K13780]
* gb (124429485): Y+L amino acid transporter 2 [K13780]
* CD98hc (124421575): neutral and basic amino acid transport protein rBAT isoform X1 [K06519]
* 124429233: sodium-coupled neutral amino acid transporter 9-like isoform X1 [K14995]
* Vha68-2 (124430417): V-type proton ATPase catalytic subunit [K02145; EC 7.1.2.2]
* Vha55 (124431638): V-type proton ATPase subunit [K02147]
* Vha44 (124431764): V-type proton ATPase subunit [K02148]
